Organism: Spirosoma aureum. Proteins placed by automatic annotation (unreviewed entries).

Sub-pathway: IMP from hypoxanthine
Step 1 of 1: hypoxanthine phosphoribosyltransferase (EC 2.4.2.8). Genes: hpt (G8759_00125, A0A6G9AFD3)
  IMP + diphosphate = hypoxanthine + 5-phospho-alpha-D-ribose 1-diphosphate [RHEA:17973]
  GMP + diphosphate = guanine + 5-phospho-alpha-D-ribose 1-diphosphate [RHEA:25424]

Pathway: IMP biosynthesis via salvage pathway (purine metabolism) in Spirosoma aureum.
